CDP-diacylglycerol biosynthesis II

Organism: Zea mays Tzi8
Source: MaizeGDB_E2P2_Tzi8 E2P2 pathway table (computationally predicted pathway/genome database)

Reactions in order:
1. glycerone phosphate + NAD(P)H + H+ => sn-glycerol 3-phosphate + NAD(P)+ (EC 1.1.1.94; GLYC3PDEHYDROGBIOSYN-RXN)
   no enzyme is linked to this step in the database
2. an acyl-[acyl-carrier protein] + sn-glycerol 3-phosphate => a 2-lysophosphatidate + a soluble [acyl-carrier protein] (EC 2.3.1.15; RXN-10462)
   enzyme: glycerol-3-phosphate 1-O-acyltransferase, encoded by Zm00042ab005640, Zm00042ab025180, Zm00042ab049530, Zm00042ab058010, Zm00042ab064950, Zm00042ab118930, Zm00042ab130720, Zm00042ab141140, Zm00042ab152100, Zm00042ab164370, Zm00042ab179080, Zm00042ab234460, Zm00042ab302980, Zm00042ab338500, Zm00042ab363830, Zm00042ab367570, Zm00042ab375670, Zm00042ab414360
3. a 2-lysophosphatidate + an acyl-[acyl-carrier protein] => a phosphatidate + a soluble [acyl-carrier protein] (EC 2.3.1.51; 1-ACYLGLYCEROL-3-P-ACYLTRANSFER-RXN)
   enzyme: 1-acylglycerol-3-phosphate O-acyltransferase, encoded by Zm00042ab105510, Zm00042ab118200, Zm00042ab156240, Zm00042ab171290, Zm00042ab230320, Zm00042ab305370
4. CTP + a phosphatidate + H+ => a CDP-diacylglycerol + diphosphate (EC 2.7.7.41; CDPDIGLYSYN-RXN)
   enzyme: phosphatidate cytidylyltransferase, encoded by Zm00042ab100380, Zm00042ab157630, Zm00042ab210100, Zm00042ab217900, Zm00042ab240480, Zm00042ab387640

Genes (30): Zm00042ab005640, Zm00042ab025180, Zm00042ab049530, Zm00042ab058010, Zm00042ab064950, Zm00042ab118930, Zm00042ab130720, Zm00042ab141140, Zm00042ab152100, Zm00042ab164370, Zm00042ab179080, Zm00042ab234460, Zm00042ab302980, Zm00042ab338500, Zm00042ab363830, Zm00042ab367570, Zm00042ab375670, Zm00042ab414360, Zm00042ab105510, Zm00042ab118200, Zm00042ab156240, Zm00042ab171290, Zm00042ab230320, Zm00042ab305370, Zm00042ab100380, Zm00042ab157630, Zm00042ab210100, Zm00042ab217900, Zm00042ab240480, Zm00042ab387640

Identifier: PWY0-1319
Pathway class: CDP-diacylglycerol Biosynthesis
Part of: phosphatidylglycerol biosynthesis I (plastidic)
Linked pathways: glycerone phosphate -> glycolysis I (from glucose 6-phosphate); a CDP-diacylglycerol -> cardiolipin biosynthesis I -> phosphatidylserine and phosphatidylethanolamine biosynthesis I
Evidence in the reference record: experimental

Summary (from the reference record of this pathway):
This pathway occurs in the plastid. It supplies CDP-diacylglycerol for phosphatidylglycerol biosynthesis. Plastid envelop and thylakoid membranes are predominated by glycolipids. Phosphatidylglycerol is the the only phospholipid found in chloroplast thylakoids, and is critical for the structural and functional integrity of the thylakoid membranes. Note that this pathway is different from CDP-diacylglycerol biosynthesis I. For the two acyl transfer reactions, the acyl donors are acyl-ACP, not acyl-CoA. In this pathway, phosphatidylglycerol is assembled de novo from the newly synthesized fatty acids (acyl-ACPs) within the plastid. It is also referred as the prokaryotic pathway. In Arabidopsis, this pathway accounts for about 85% of phosphatidylglycerol in the plastid.
